Alpha-ribazole biosynthesis in Novosphingobium umbonatum

Class: Nucleoside biosynthesis. Proteins placed by automatic annotation (unreviewed entries).

Sub-pathway: alpha-ribazole from 5,6-dimethylbenzimidazole
Step 1 of 2: nicotinate-nucleotide--dimethylbenzimidazole phosphoribosyltransferase (EC 2.4.2.21). Genes: cobT (EOE18_07460, A0A3S2VU22)
  5,6-dimethylbenzimidazole + nicotinate beta-D-ribonucleotide = alpha-ribazole 5'-phosphate + nicotinate + H(+) [RHEA:11196]
